One subsystem of EMBL GEMs Leucobacter celer subsp astrifaciens CBX151, a genome-scale metabolic model of Leucobacter celer subsp astrifaciens CBX151: 6 reactions and 3 genes.
The model file names no subsystems; reactions are grouped by the subsystem or pathway that their identifiers have in BiGG, VMH, KEGG or MetaCyc, so a group may be only a fragment of its pathway.

1. Mevalonate kinase  atp, EC 2.7.1.36
   ATP + R Mevalonate -> ADP + H+ + R 5 Phosphomevalonate  (cytosol)
   Genes: WP_083451394.1

2. Phosphomevalonate kinase, EC 2.7.4.2
   ATP + R 5 Phosphomevalonate -> ADP + R 5 Diphosphomevalonate  (cytosol)
   Genes: WP_053382327.1

3. Diphosphomevalonate decarboxylase, EC 4.1.1.33
   ATP + R 5 Diphosphomevalonate -> ADP + CO2 + Isopentenyl diphosphate + Phosphate  (cytosol)
   Genes: WP_053382328.1

4. Mevalonate kinase  ctp, EC 2.7.1.36
   CTP + R Mevalonate -> CDP + H+ + R 5 Phosphomevalonate  (cytosol)
   Genes: WP_083451394.1

5. Mevalonate kinase  gtp, EC 2.7.1.36
   GTP + R Mevalonate -> GDP + H+ + R 5 Phosphomevalonate  (cytosol)
   Genes: WP_083451394.1

6. Mevalonate kinase  utp, EC 2.7.1.36
   UTP + R Mevalonate -> H+ + UDP + R 5 Phosphomevalonate  (cytosol)
   Genes: WP_083451394.1

Subsystem: Sterol Biosynthesis